A KEGG organism pathway
Organism: Lelliottia sp. WB101 (Prokaryotes > Bacteria > Enterobacteria > Lelliottia)
The steps and any description are KEGG's general ones. This genome's genes are matched to them by orthology.

Reactions
- Digalactosylceramide => Galactosylceramide. Digalactosylceramide + H2O <=> Galactosylceramide + D-Galactose (R04019, EC 3.2.1.22). Catalysed by alpha-galactosidase: DAI21_04750.
- Lactosylceramide => Glucosylceramide. Lactosylceramide + H2O <=> Glucosylceramide + D-Galactose (R03355, EC 3.2.1.23). Catalysed by beta-galactosidase: lacZ (DAI21_21500).
- Gangliotriaosylceramide-II3 sulfate => Lactosylceramide sulfate. Gangliotriaosylceramide-II3 sulfate + H2O <=> Lactosylceramide sulfate + N-Acetyl-D-galactosamine (R12963, EC 3.2.1.52). Catalysed by hexosaminidase: DAI21_01760.
- Globoside => alpha-D-Galactosyl-(1->4)-beta-D-galactosyl-(1->4)-beta-D-glucosyl-(1<->1)-ceramide. alpha-D-Galactosyl-(1->4)-beta-D-galactosyl-(1->4)-beta-D-glucosyl-(1<->1)-ceramide + N-Acetyl-D-galactosamine <=> Globoside + H2O (R04184, EC 3.2.1.52). Catalysed by hexosaminidase: DAI21_01760.
- alpha-D-Galactosyl-(1->4)-beta-D-galactosyl-(1->4)-beta-D-glucosyl-(1<->1)-ceramide => Lactosylceramide. alpha-D-Galactosyl-(1->4)-beta-D-galactosyl-(1->4)-beta-D-glucosyl-(1<->1)-ceramide + H2O <=> D-Galactose + Lactosylceramide (R03618, EC 3.2.1.22). Catalysed by alpha-galactosidase: DAI21_04750.
- N-Acetyl-D-galactosaminyl-(N-acetylneuraminyl)-D-galactosyl-D-glucosylceramide => GM3. N-Acetyl-D-galactosaminyl-(N-acetylneuraminyl)-D-galactosyl-D-glucosylceramide + H2O <=> GM3 + N-Acetyl-D-galactosamine (R04586, EC 3.2.1.52). Catalysed by hexosaminidase: DAI21_01760.
- GA2 => Lactosylceramide. GA2 + H2O <=> Lactosylceramide + N-Acetyl-D-galactosamine (R03492, EC 3.2.1.52). Catalysed by hexosaminidase: DAI21_01760.

This pathway is Sphingolipid metabolism - Lelliottia sp. WB101.
KEGG pathway lew00600
Class: Metabolism > Lipid metabolism
